L-methionine degradation I (to L-homocysteine)

Organism: Phaseolus vulgaris
Source: CommonbeanCyc enzyme list, placed on PMN pathways by enzyme name (computationally predicted pathway/genome database)

Identifier: METHIONINE-DEG1-PWY
Pathway class: L-methionine Degradation
Evidence in the reference record: computational

Summary (from the reference record of this pathway):
In the degradation pathway shown here, L-methionine is first metabolized toS-adenosyl-L-methionine (SAM), a compound that mediates most biological methylations. In the second reaction, the S-methyl group is transferred to other acceptors in a transmethylation step. The product, S-adenosyl-L-homocysteine, is then hydrolyzed to L-homocysteine and adenosine. L-homocysteine is a branch point. In rats and humans approximately half of the homocysteine formed is remethylated back to methionine via two salvage pathways, one involving methionine synthase (EC 2.1.1.13), and the other involving betaine-homocysteine S-methyltransferase (EC 2.1.1.5) (see methionine salvage II (mammalia)). The remainder of the homocysteine is degraded further. The first step is the condensation with serine to form L-cystathionine. cystathionine γ-lyase catalyzes cleavage of the C-γ-S bond of L-cystathionine, yielding L-cysteine, 2-oxobutanoate and ammonia in a transsulfuration reaction (see cysteine biosynthesis/homocysteine degradation) [PMID 3309559, 15539209].

Reactions in order:
1. ATP + L-methionine + H2O => S-adenosyl-L-methionine + phosphate + diphosphate (EC 2.5.1.6; S-ADENMETSYN-RXN)
   enzyme: methionine adenosyltransferase, encoded by Phvul.003G120201, Phvul.003G120300, Phvul.007G148100, Phvul.007G210700, Phvul.001G216600, Phvul.001G222800, Phvul.001G179500, Phvul.001G216700, Phvul.003G120000, Phvul.007G148000
2. S-adenosyl-L-methionine + a demethylated methyl acceptor => S-adenosyl-L-homocysteine + a methylated methyl acceptor + H+ (EC 2.1.1; RXN-7605)
   no enzyme is linked to this step in the database
3. S-adenosyl-L-homocysteine + H2O => L-homocysteine + adenosine (EC 3.3.1.1; ADENOSYLHOMOCYSTEINASE-RXN)
   enzyme: adenosylhomocysteinase, encoded by Phvul.003G051200, Phvul.001G266500

Genes (12): Phvul.003G120201, Phvul.003G120300, Phvul.007G148100, Phvul.007G210700, Phvul.001G216600, Phvul.001G222800, Phvul.001G179500, Phvul.001G216700, Phvul.003G120000, Phvul.007G148000, Phvul.003G051200, Phvul.001G266500
